Organism: Xanthomonas campestris pv. campestris str. ATCC 33913. Proteins placed by automatic annotation (unreviewed entries).

Member: 6-carboxytetrahydropterin synthase (EC 4.1.2.50). Genes: ptps (XCC0589, Q8PCW2)
  7,8-dihydroneopterin 3'-triphosphate + H2O = 6-carboxy-5,6,7,8-tetrahydropterin + triphosphate + acetaldehyde + 2 H(+) [RHEA:27966]
Member: 7-carboxy-7-deazaguanine synthase (EC 4.3.99.3). Genes: queE (XCC3015, Q8P6F5)
  6-carboxy-5,6,7,8-tetrahydropterin + H(+) = 7-carboxy-7-carbaguanine + NH4(+) [RHEA:27974]

Pathway: 7-cyano-7-deazaguanine biosynthesis (purine metabolism) in Xanthomonas campestris pv. campestris str. ATCC 33913.
